A KEGG organism pathway
Organism: Pseudomonas fortuita (Prokaryotes > Bacteria > other Gammaproteobacteria > Pseudomonas)
The steps and any description are KEGG's general ones. This genome's genes are matched to them by orthology.

Reactions
* 4-Cresol => 4-Hydroxybenzaldehyde. 4-Cresol + 4 Oxidized azurin + H2O <=> 4-Hydroxybenzaldehyde + 4 Reduced azurin + 4 H+ (R02675, EC 1.17.9.1). Catalysed by 4-cresol dehydrogenase (hydroxylating) flavoprotein subunit: OZ911_12660; 4-cresol dehydrogenase (hydroxylating) cytochrome subunit: OZ911_12670.
* 4-Hydroxybenzaldehyde => 4-Hydroxybenzoate. 4-Hydroxybenzaldehyde + NADP+ + H2O <=> 4-Hydroxybenzoate + NADPH + H+ (R01294, EC 1.2.1.96). Catalysed by 4-hydroxybenzaldehyde dehydrogenase (NADP+): OZ911_12675.
* 4-Methylcatechol => 3-Methyl-cis,cis-hexadienedioate. 4-Methylcatechol + Oxygen <=> 3-Methyl-cis,cis-hexadienedioate (R05299, EC 1.13.11.1). Catalysed by catechol 1,2-dioxygenase: catA (OZ911_14915), catA (OZ911_16945).
* 3-Methyl-cis,cis-hexadienedioate => 4-Methylmuconolactone. 4-Methylmuconolactone <=> 3-Methyl-cis,cis-hexadienedioate (R05300, EC 5.5.1.1). Catalysed by muconate cycloisomerase: OZ911_16955.
* 3-Methyl-cis,cis-hexadienedioate <=> 3-Methylmuconolactone (R09229, EC 5.5.1.1). Catalysed by muconate cycloisomerase: OZ911_16955.
* 2,4-Dimethylphenol => 4-Hydroxy-3-methylbenzaldehyde. 2,4-Dimethylphenol + 4 Oxidized azurin + H2O <=> 4-Hydroxy-3-methylbenzaldehyde + 4 Reduced azurin + 4 H+ (R11194, EC 1.17.9.1). Catalysed by 4-cresol dehydrogenase (hydroxylating) flavoprotein subunit: OZ911_12660; 4-cresol dehydrogenase (hydroxylating) cytochrome subunit: OZ911_12670.
* 4-Hydroxy-3-methylbenzaldehyde => 4-Hydroxy-3-methylbenzoate. 4-Hydroxy-3-methylbenzaldehyde + NADP+ + H2O <=> 4-Hydroxy-3-methylbenzoate + NADPH + H+ (R11195, EC 1.2.1.96). Catalysed by 4-hydroxybenzaldehyde dehydrogenase (NADP+): OZ911_12675.

The pathway described above: Toluene degradation - Pseudomonas fortuita
KEGG pathway pfou00623
Class: Metabolism > Xenobiotics biodegradation and metabolism
